DNA replication - Enterocloster clostridioformis
KEGG pathway eclf03030
Organism: Enterocloster clostridioformis (Prokaryotes > Bacteria > Clostridia > Enterocloster)
Derived from the reference map by orthology, which does not show that the pathway is active here.
Only part of this genome's gene assignments is listed here.
Class: Genetic Information Processing > Replication and repair

A complex network of interacting proteins and enzymes is required for DNA replication. Generally, DNA replication follows a multistep enzymatic pathway. At the DNA replication fork, a DNA helicase (DnaB or MCM complex) precedes the DNA synthetic machinery and unwinds the duplex parental DNA in cooperation with the SSB or RPA. On the leading strand, replication occurs continuously in a 5 to 3 direction, whereas on the lagging strand, DNA replication occurs discontinuously by synthesis and joining of short Okazaki fragments. In prokaryotes, the leading strand replication apparatus consists of a DNA polymerase (pol III core), a sliding clamp (beta), and a clamp loader (gamma delta complex). The DNA primase (DnaG) is needed to form RNA primers. Normally, during replication of the lagging-strand DNA template, an RNA primer is removed either by an RNase H or by the 5 to 3 exonuclease activity of DNA pol I, and the DNA ligase joins the Okazaki fragments. In eukaryotes, three DNA polymerases (alpha, delta, and epsilon) have been identified. DNA primase forms a permanent complex with DNA polymerase alpha. PCNA and RFC function as a clamp and a clamp loader. FEN 1 and RNase H1 remove the RNA from the Okazaki fragments and DNA ligase I joins the DNA.

Genes
ligA (QMP25_04630): DNA ligase (NAD+) [K01972; EC 6.5.1.2]
ligA (QMP25_30835): DNA ligase (NAD+) [K01972; EC 6.5.1.2]
dnaB (QMP25_28270): replicative DNA helicase [K02314; EC 5.6.2.3]
dnaG (QMP25_13635): DNA primase [K02316; EC 2.7.7.101]
holA (QMP25_16650): DNA polymerase III subunit delta [K02340; EC 2.7.7.7]
holB (QMP25_29180): DNA polymerase III subunit delta' [K02341; EC 2.7.7.7]
dnaX (QMP25_28640): DNA polymerase III subunit gamma/tau [K02343; EC 2.7.7.7]
